One subsystem of 1611836.4 (emmamglass/ProbioticsAndWomensHealth), a genome-scale metabolic model of Staphylococcus pragensis: 4 reactions and 7 genes.
The model file names no subsystems; reactions are grouped by the subsystem or pathway that their identifiers have in BiGG, VMH, KEGG or MetaCyc, so a group may be only a fragment of its pathway.
Identifiers like scar:DWB96_07380 are KEGG genes, often of other species, which seem to stand in for this genome's matching genes.

1. ALAR, EC 5.1.1.1
   L-Alanine <-> D-Alanine  (cytosol)
   Genes: scar:DWB96_07380 or shh:ShL2_00851

2. ALAALAr, EC 6.3.2.4
   ATP + 2 D-Alanine -> ADP + Phosphate + H+ + Ala-Ala  (cytosol)
   Genes: emt:CPZ25_010890 or shom:EGX58_08205

3. D-Alanine Aminotransferase, EC 2.6.1.21
   2-Oxoglutarate + D-Alanine <-> D-Glutamate + Pyruvate  (cytosol)
   Genes: sha:SH1172

4. D-Alanine:poly(ribitol phosphate) ligase (AMP-forming), EC 6.1.1.13
   (Ribitol phosphate)n + ATP + D-Alanine <-> O-D-Alanyl-poly(ribitol phosphate) + PPi + AMP + H+  (cytosol)
   Genes: sha:SH2019 or sha:SH2021

Genes: scar:DWB96_07380, shh:ShL2_00851, emt:CPZ25_010890, shom:EGX58_08205, sha:SH1172, sha:SH2019, sha:SH2021

Subsystem: D-Alanine metabolism